One subsystem of KBase model GCF_000013165.1, a genome-scale metabolic model of Ehrlichia sennetsu str. Miyayama: 18 reactions.
The model file names no subsystems; reactions are grouped by the subsystem or pathway that their identifiers have in BiGG, VMH, KEGG or MetaCyc, so a group may be only a fragment of its pathway.

1. D-glycero-beta-D-manno-heptose-7-phosphate aldose-ketose-isomerase, EC 5.3.1.28
   Sedoheptulose7-phosphate → D-Glycero-D-manno-heptose7-phosphate  (cytosol)

2. ATP:D-glycero-beta-D-manno-heptose 7-phosphate 1-phosphotransferase, EC 2.7.1.167
   ATP + D-Glycero-D-manno-heptose7-phosphate → ADP + H+ + D-Glycero-D-manno-heptose1-7-bisphosphate  (cytosol)

3. D-glycero-beta-D-manno-heptose 1,7-bisphosphate 7-phosphohydrolase, EC 3.1.3.82
   H2O + D-Glycero-D-manno-heptose1-7-bisphosphate → Phosphate + D-Glycero-D-manno-heptose1-phosphate  (cytosol)

4. ATP:D-glycero-beta-D-manno-heptose 1-phosphate adenylyltransferase, EC 2.7.7.70
   ATP + D-Glycero-D-manno-heptose1-phosphate → PPi + ADP-D-glycero-D-manno-heptose  (cytosol)

5. ADP-D-glycero-D-manno-heptose 6-epimerase, EC 5.1.3.20
   ADP-D-glycero-D-manno-heptose → ADP-L-glycero-D-manno-heptose  (cytosol)

6. (R)-3-Hydroxytetradecanoly-[acyl-carrier-protein]:UDP-N-acetyl-glucosamine 3-O-(3-hydroxytetradecanoyl)transferase, EC 2.3.1.129
   UDP-N-acetylglucosamine + H+ + HMA → UDP-3-O-(beta-hydroxymyristoyl)-N-acetylglucosamine + ACP  (cytosol)

7. UDP-3-O-[(3R)-3-hydroxymyristoyl]-N-acetylglucosamine amidohydrolase, EC 3.5.1.108
   H2O + UDP-3-O-(beta-hydroxymyristoyl)-N-acetylglucosamine → Acetate + UDP-3-O-(beta-hydroxymyristoyl)-D-glucosamine  (cytosol)

8. (3R)-3-hydroxymyristoyl-[acyl-carrier protein]:UDP-3-O-[(3R)-3-hydroxymyristoyl]-alpha-D-glucosamine N-acetyltransferase, EC 2.3.1.191
   UDP-3-O-(beta-hydroxymyristoyl)-D-glucosamine + HMA → UDP-2,3-bis(3-hydroxytetradecanoyl)glucosamine + ACP  (cytosol)

9. UDP-2,3-bis[(3R)-3-hydroxymyristoyl]-alpha-D-glucosamine 2,3-bis[(3R)-3-hydroxymyristoyl]-beta-D-glucosaminyl 1-phosphate phosphohydrolase, EC 3.6.1.54
   H2O + UDP-2,3-bis(3-hydroxytetradecanoyl)glucosamine → 2 H+ + UMP + Lipid X  (cytosol)

10. UDP-2,3-bis(3-hydroxytetradecanoyl)glucosamine:2,3-bis-(3-hydroxytetradecanoyl)-alpha-D-glucosaminyl-1-phosphate 2,3-bis(3-hydroxytetradecanoyl)-glucosaminyltransferase, EC 2.4.1.182
   UDP-2,3-bis(3-hydroxytetradecanoyl)glucosamine + Lipid X → UDP + Lipid A disaccharide  (cytosol)

11. ATP:2,3,2',3'-tetrakis(3-hydroxytetradecanoyl)-D-glucosaminyl-beta-D-1,6-glucosaminyl-alpha-phosphate 4-O'-phosphotransferase, EC 2.7.1.130
   ATP + Lipid A disaccharide → ADP + H+ + Lipid IV(A)  (cytosol)

12. CMP-3-deoxy-D-manno-oct-2-ulosonate:lipid IVA 3-deoxy-D-manno-oct-2-ulosonate transferase, EC 2.4.99.12
   CMP-KDO + Lipid IV(A) → CMP + H+ + KDO-lipid IV(A)  (cytosol)

13. CMP-3-deoxy-D-manno-oct-2-ulosonate:(KDO)-lipid IVA 3-deoxy-D-manno-oct-2-ulosonate transferase, EC 2.4.99.13
   CMP-KDO + KDO-lipid IV(A) → CMP + H+ + kdo2-lipid iva  (cytosol)

14. Endotoxin Synthesis (lauroyl transferase), EC 2.3.1.-, 2.3.1.241
   kdo2-lipid iva + Dodecanoyl-ACP → Lauroyl-KDO2-lipid IV(A) + ACP  (cytosol)

15. Endotoxin Synthesis (myristoyl transferase), EC 2.3.1.-
   Lauroyl-KDO2-lipid IV(A) + Myristoyl-ACP → kdo2-lipid a + ACP  (cytosol)

16. phosphoenolpyruvate:D-arabinose-5-phosphate C-(1-carboxyvinyl)transferase (phosphate-hydrolysing, 2-carboxy-2-oxoethyl-forming), EC 2.5.1.55, 4.1.2.16
   H2O + Phosphoenolpyruvate + D-Arabinose5-phosphate → Phosphate + 3-Deoxy-D-manno-octulosonate8-phosphate  (cytosol)

17. 3-Deoxy-D-manno-octulosonate-8-phosphate 8-phosphohydrolase, EC 3.1.3.45
   H2O + 3-Deoxy-D-manno-octulosonate8-phosphate → Phosphate + KDO  (cytosol)

18. CTP:3-deoxy-D-manno-octulosonate cytidylyltransferase, EC 2.7.7.38
   CTP + KDO → PPi + H+ + CMP-KDO  (cytosol)

Subsystem: Lipopolysaccharide biosynthesis